# c3a.4
Organism: Danio rerio

Receptors in cell-cell communication lists:
csmd2: listed by CellChatDB; COMPLEMENT signalling; secreted signaling; PMID 16234578
itgam+itgb2: listed by CellChatDB; COMPLEMENT signalling; secreted signaling; PMID 16234578
itgax+itgb2: listed by CellChatDB; COMPLEMENT signalling; secreted signaling; PMID 16234578